Organism: Clostridium puniceum. Proteins placed by automatic annotation (unreviewed entries).

Sub-pathway: sulfite from sulfate
Step 1 of 3: sulfate adenylyltransferase (EC 2.7.7.4). Genes: cysD (CLPUN_12960, A0A1S8TS74)
  sulfate + ATP + H(+) = adenosine 5'-phosphosulfate + diphosphate [RHEA:18133]

Pathway: hydrogen sulfide biosynthesis (sulfur metabolism) in Clostridium puniceum.
